Reactions with no subsystem in unclassified Negativibacillus (metagenomic species pangenome msp_1902) (part 1 of 2)
Subsystem of Gut microbiome atlas model msp_1902, a genome-scale metabolic model of unclassified Negativibacillus (metagenomic species pangenome msp_1902). It holds 256 reactions.

reaction | equation | compartment | EC | gene rule | PMID
Triphosphate phosphohydrolase | Phosphate + PPi -> H2O + Triphosphate | cytosol | 3.6.1.25, 3.6.1.1 | - | -
ATP:polyphosphate phosphotransferase | ADP + H+ + Triphosphate -> ATP + PPi | cytosol | 2.7.4.1 | - | -
2,3-Diaminopropionate ammonia-lyase | H2O + H+ + 2,3-Diaminopropionate -> 2 NH3 + Pyruvate | cytosol | 4.3.1.15 | - | -
L-2,4-Diaminobutanoate:pyruvate aminotransferase | Pyruvate + L-2,4-Diaminobutyrate <-> L-Alanine + L-Aspartate4-semialdehyde | cytosol | 2.6.1.46 | - | -
N-Acetylmuramoyl-Ala amidohydrolase | H2O + N-Acetylmuramoyl-Ala <-> L-Alanine + N-Acetyl-D-muramoate | cytosol | 3.5.1.28 | - | -
N-Acetylmuramoyl-Ala amidohydrolase | H2O + N-Acetylmuramoyl-Ala <-> L-Alanine + N-Acetylmuramate | cytosol | 3.5.1.28 | - | -
Biomass_Bacteria | 54.613 H2O + 59.98 ATP + 0.001787 NAD + 4.5e-05 NADH + 0.000335 NADPH + 0.000112 NADP + 0.000168 CoA + 0.01128 NH3 + 0.000223 FAD + 0.000223 Pyridoxal phosphate + 0.000223 S-Adenosyl-L-methionine + 0.000279 Acetyl-CoA + 0.2557 L-Glutamate + 0.000223 Heme + 0.003008 Mn2+ + 0.5953 Glycine + 0.003008 Zn2+ + 0.4991 L-Alanine + 0.2091 GTP + 0.3334 L-Lysine + 0.2342 L-Aspartate + 0.000223 GSH + 0.00376 Sulfate + 0.2874 L-Arginine + 0.1298 CTP + 0.2557 L-Glutamine + 0.2097 L-Serine + 0.000223 TPP + 0.003008 Cu2+ + 0.1493 L-Methionine + 0.1401 UTP + 0.004512 Ca2+ + 0.05523 L-Tryptophan + 0.18 L-Phenylalanine + 0.134 L-Tyrosine + 3.1e-05 Malonyl-CoA + 9.8e-05 Succinyl-CoA + 0.08899 L-Cysteine + 0.000223 Tetrahydrofolate + 0.004512 Cl- + 0.4378 L-Leucine + 0.02481 dATP + 0.03327 Putrescine + 0.0921 L-Histidine + 0.000223 5-10-Methylenetetrahydrofolate + 0.2148 L-Proline + 0.2342 L-Asparagine + 0.003008 Co2+ + 0.4119 L-Valine + 0.2465 L-Threonine + 0.000223 10-Formyltetrahydrofolate + 0.000223 Chorismate + 0.000223 Riboflavin + 0.02561 dGTP + 0.007519 Mg + 0.006744 Spermidine + 0.2823 L-Isoleucine + 0.000223 5-Methyltetrahydrofolate + 0.02561 dCTP + 0.02481 TTP + 0.000223 Siroheme + 5.5e-05 Bactoprenyl diphosphate + 0.006767 Fe2+ + 0.006767 fe3 + 0.001345 two linked disacharide tripeptide murein units (uncrosslinked, middle of chain) + 0.000605 two disacharide linked murein units, tripeptide crosslinked tetrapeptide (A2pm->D-ala) (middle of chain) + 0.005381 two linked disacharide tetrapeptide murein units (uncrosslinked, middle of chain) + 0.005448 two disacharide linked murein units, tetrapeptide corsslinked tetrapeptide (A2pm->D-ala) (middle of chain) + 0.000673 three disacharide linked murein units (tetrapeptide crosslinked tetrapeptide (A2pm->D-ala) & tetrapeptide corsslinked tetrapeptide (A2pm->D-ala)) (middle of chain) -> 59.81 ADP + 58.8062 Phosphate + 0.7498 PPi + 59.81 H+ + Biomass | cytosol | - | - | -
rxn05938 | CoA + Pyruvate + Oxidizedferredoxin -> CO2 + Acetyl-CoA + H+ + Reducedferredoxin | cytosol | 1.2.7.1 | - | -
Acetyl-CoA:citrate CoA-transferase | Acetyl-CoA + Citrate <-> Acetate + (3S)-Citryl-CoA | cytosol | 2.8.3.10 | - | -
O-Acetylhomoserine succinate-lyase (adding cysteine) | Selenocysteine + O-Acetylhomoserine <-> Acetate + H+ + Selenocystathionine | cytosol | 2.5.1.48 | - | -
Acetate:citrate-(pro-3S)-lyase(thiol-form) ligase (AMP-forming) | ATP + Acetate + H+ + Citrate (pro-3S)-lyase (thiol form) <-> PPi + AMP + Citrate (pro-3S)-lyase (acetyl form) | cytosol | 6.2.1.22 | - | -
Selenocystathionine Lysteine-lyase (deaminating) | H2O + Selenocystathionine <-> NH3 + 2-Oxobutyrate + Selenocysteine | cytosol | 4.4.1.1 | - | -
2-oxobutanoate:ferredoxin 2-oxidoreductase (CoA-propionylating) | CoA + 2-Oxobutyrate + Oxidizedferredoxin <-> CO2 + H+ + Propionyl-CoA + Reducedferredoxin | cytosol | 1.2.7.1, 1.2.7.2 | - | -
Acetyl-CoA:carbon-dioxide ligase (ADP-forming) | Acetyl-CoA + Carboxybiotin-carboxyl-carrier protein -> Malonyl-CoA + Holo-[carboxylase] | cytosol | 6.4.1.2 | - | -
Spermidine acetyltransferase (N8) | Acetyl-CoA + Spermidine -> CoA + H+ + N8-Acetylspermidine | cytosol | 2.3.1.57 | - | -
Spermidine acetyltransferase (spermine) | 2 Acetyl-CoA + Spermine -> 2 CoA + 2 H+ + N1,N12-Diacetylspermine | cytosol | 2.3.1.57 | - | -
Enoyl-CoA hydratase/aldolase | H2O + 4-Coumaroyl-CoA <-> Acetyl-CoA + p-Hydroxybenzaldehyde | cytosol | - | - | -
4-hydroxybenzoyl-CoA formation | H2O + NAD + CoA + 4-Coumaroyl-CoA <-> NADH + Acetyl-CoA + H+ + 4-hydroxybenoyl-CoA | cytosol | - | - | -
4-hydroxybenzoate formation | H2O + 4-hydroxybenoyl-CoA <-> CoA + H+ + 4-Hydroxybenzoate | cytosol | - | - | -
4-hydroxy-benzyl-alcohol dehydrogenase | NAD + 4-Hydroxy-benzylalcohol <-> NADH + H+ + p-Hydroxybenzaldehyde | cytosol | - | - | -
PDH2 | CoA + Pyruvate + FMN + H+ -> CO2 + Acetyl-CoA + FMNH2 | cytosol | 1.2.7.1 | - | -
TMDSf | 5-10-Methylenetetrahydrofolate + dUMP + FMNH2 <-> FMN + Tetrahydrofolate + dTMP | cytosol | 2.1.1.45 | - | -
glycine-cleavage system (lipoamide) irreversible, mitochondrial | Tetrahydrofolate + S-aminomethyldihydrolipoamide <-> NH3 + 5-10-Methylenetetrahydrofolate + Dihydrolipoamide | cytosol | 2.1.2.10 | - | -
5-Methyltetrahyfrofolate:(acceptor) oxidoreductase | 5-10-Methylenetetrahydrofolate + FADH2 <-> FAD + 5-Methyltetrahydrofolate | cytosol | 1.5.1.20, 1.7.99.5 | - | -
Hypothetical enzyme | H2O + Pyruvate + Glyceraldehyde3-phosphate -> Phosphate + CO2 + 1-Deoxy-D-xylulose | cytosol | - | - | -
thiazole synthesis from xylulose | L-Tyrosine + L-Cysteine + 1-Deoxy-D-xylulose -> H2O + CO2 + NH3 + Pyruvate + 2 H+ + 4-Methyl-5--2-hydroxyethyl-thiazole + 4-Hydroxy-benzylalcohol | cytosol | - | - | -
rxn90004 | Pyruvate + dCTP <-> Phosphoenolpyruvate + dCDP | cytosol | 2.7.1.40 | - | -
CTP:pyruvate O2-phosphotransferase | Phosphoenolpyruvate + CDP -> Pyruvate + CTP | cytosol | 2.7.1.40 | - | -
rxn90005 | Pyruvate + TTP <-> Phosphoenolpyruvate + dTDP | cytosol | 2.7.1.40 | - | -
UTP:pyruvate O2-phosphotransferase | UDP + Phosphoenolpyruvate -> Pyruvate + UTP | cytosol | 2.7.1.40 | - | -
UDP-N-acetylglucosamine diphosphorylase | UTP + N-Acetyl-D-glucosamine1-phosphate <-> PPi + UDP-N-acetyl-D-galactosamine | cytosol | 2.7.7.23 | - | -
ITP:pyruvate O2-phosphotransferase | Phosphoenolpyruvate + IDP -> Pyruvate + ITP | cytosol | 2.7.1.40 | - | -
ITP:D-fructose-6-phosphate 1-phosphotransferase | ITP + D-fructose-6-phosphate -> IDP + D-fructose-1,6-bisphosphate | cytosol | 2.7.1.11 | - | -
ITP:Sedoheptulose 7-phosphate 1-phosphotransferase | ITP + Sedoheptulose7-phosphate -> IDP + Sedoheptulose 1,7-bisphosphate | cytosol | 2.7.1.11 | - | -
ribonucleoside-triphosphate reductase (CTP) (flavodoxin) | CTP + flavodoxin (reduced) <-> H2O + dCTP + flavodoxin (oxidized) | cytosol | - | - | -
flavodoxin reductase (NADPH) | NADPH + H+ + flavodoxin (oxidized) <-> NADP + flavodoxin (reduced) | cytosol | 1.18.1.2 | - | -
ribonucleoside-triphosphate reductase (ATP) (flavodoxin) | ATP + flavodoxin (reduced) <-> H2O + dATP + flavodoxin (oxidized) | cytosol | - | - | -
rxn90003 | H+ + dATP + 3-Phosphoglycerate <-> dADP + 1,3-Bisphospho-D-glycerate | cytosol | 2.7.2.3 | - | -
rxn90002 | H+ + 3-Phosphoglycerate + dGTP <-> 1,3-Bisphospho-D-glycerate + dGDP | cytosol | 2.7.2.3 | - | -
phosphopantothenate-cysteine ligase | CTP + L-Cysteine + 4-phosphopantothenate -> Phosphate + H+ + CDP + (R)-4'-Phosphopantothenoyl-L-cysteine | cytosol | 6.3.2.5 | - | -
Succinyl-CoA:glycine C-succinyl-transferase(decarboxylating) | Glycine + Succinyl-CoA <-> CoA + 2-Amino-3-oxoadipate | cytosol | 2.3.1.37 | - | -
Succinyl-CoA:glycine C-succinyl-transferase(decarboxylating) | H+ + 2-Amino-3-oxoadipate -> CO2 + 5-Aminolevulinate | cytosol | 2.3.1.37 | - | -
Glycerophosphodiester glycerophosphohydrolase | H2O + Glycerophosphodiester -> Alcohol + Glycerol-3-phosphate | cytosol | 3.1.4.46 | - | -
G3POA_BS | Glycerol-3-phosphate + 0.1 Palmitoyl-CoA + 0.03 strcoa + 0.03 Myristoyl-CoA + 0.07 fa11coa + 0.17 fa12coa + 0.01 fa1coa + 0.2 fa3coa + 0.34 fa4coa + 0.05 fa6coa <-> CoA + 0.01 1ag3p_BS | cytosol | 2.3.1.15 | - | -
glycerol-3-phosphate O-acyltransferase | Glycerol-3-phosphate + 0.1 Palmitoyl-CoA + 0.03 strcoa + 0.03 Myristoyl-CoA + 0.07 Iso-C17:0 CoA + 0.17 Anteiso-C17:0 CoA + 0.01 Iso-C14:0 CoA + 0.2 Iso-C15:0 CoA + 0.34 Anteiso-C15:0 CoA + 0.05 Iso-C16:0 CoA <-> CoA + 0.01 1ag3p_BS | cytosol | 2.3.1.15 | - | -
glycerol-3-phosphate acyltransferase (C12:0) | Glycerol-3-phosphate + Dodecanoyl-ACP -> ACP + 1-dodecanoyl-sn-glycerol 3-phosphate | cytosol | 2.3.1.15 | - | -
1-tetradec-7-enoyl-sn-glycerol 3-phosphate O-acyltransferase (n-C14:1) | Tetradecenoyl-ACP + 1-tetradec-7-enoyl-sn-glycerol 3-phosphate <-> ACP + 1,2-ditetradec-7-enoyl-sn-glycerol 3-phosphate | cytosol | 2.3.1.51 | - | -
1-octadec-7-enoyl-sn-glycerol 3-phosphate O-acyltransferase (n-C18:1) | Octadecenoyl-ACP + 1-octadec-11-enoyl-sn-glycerol 3-phosphate <-> ACP + 1,2-dioctadec-11-enoyl-sn-glycerol 3-phosphate | cytosol | 2.3.1.51 | - | -
glycerol-3-phosphate acyltransferase (C14:1) | Glycerol-3-phosphate + Tetradecenoyl-ACP <-> ACP + 1-tetradec-7-enoyl-sn-glycerol 3-phosphate | cytosol | 2.3.1.15 | - | -
glycerol-3-phosphate acyltransferase (C18:1) | Glycerol-3-phosphate + Octadecenoyl-ACP <-> ACP + 1-octadec-11-enoyl-sn-glycerol 3-phosphate | cytosol | 2.3.1.15 | - | -
Lysophospholipase L1 (2-acylglycerophosphotidate, n-C18:1) (periplasm) | H2O + 1-octadec-11-enoyl-sn-glycerol 3-phosphate -> H+ + Glycerol-3-phosphate + octadecenoate | cytosol | 3.1.1.5 | - | -
glycerol-3-phosphate acyltransferase (C14:0) | Glycerol-3-phosphate + Myristoyl-ACP -> ACP + 1-tetradecanoyl-sn-glycerol 3-phosphate | cytosol | 2.3.1.15 | - | -
1-tetradecanoyl-sn-glycerol 3-phosphate O-acyltransferase (n-C14:0) | Myristoyl-ACP + 1-tetradecanoyl-sn-glycerol 3-phosphate -> ACP + 1,2-ditetradecanoyl-sn-glycerol 3-phosphate | cytosol | 2.3.1.51 | - | -
Phosphatidate phosphatase (n-C14:0) | H2O + 1,2-ditetradecanoyl-sn-glycerol 3-phosphate -> Phosphate + H+ + 1,2-Diacyl-sn-glycerol ditetradecanoyl | cytosol | 3.1.3.4 | - | -
Lysophospholipase L1 (2-acylglycerophosphotidate, n-C14:0) (periplasm) | H2O + 1-tetradecanoyl-sn-glycerol 3-phosphate -> H+ + Glycerol-3-phosphate + Myristic acid | cytosol | 3.1.1.5 | - | -
glycerol-3-phosphate acyltransferase (C16:0) | Glycerol-3-phosphate + Palmitoyl-ACP -> ACP + 1-hexadecanoyl-sn-glycerol 3-phosphate | cytosol | 2.3.1.15 | - | -
1-hexadecanoyl-sn-glycerol 3-phosphate O-acyltransferase (n-C16:0) | Palmitoyl-ACP + 1-hexadecanoyl-sn-glycerol 3-phosphate -> ACP + 1,2-dihexadecanoyl-sn-glycerol 3-phosphate | cytosol | 2.3.1.51 | - | -
Phosphatidate phosphatase (n-C16:0) | H2O + 1,2-dihexadecanoyl-sn-glycerol 3-phosphate -> Phosphate + H+ + 1,2-Diacyl-sn-glycerol dihexadecanoyl | cytosol | 3.1.3.4 | - | -
Lysophospholipase L1 (2-acylglycerophosphotidate, n-C16:0) (periplasm) | H2O + 1-hexadecanoyl-sn-glycerol 3-phosphate -> H+ + Glycerol-3-phosphate + Palmitate | cytosol | 3.1.1.5 | - | -
glycerol-3-phosphate acyltransferase (C16:1) | Glycerol-3-phosphate + Hexadecenoyl-ACP -> ACP + 1-hexadec-9-enoyl-sn-glycerol 3-phosphate | cytosol | 2.3.1.15 | - | -
1-hexadec-7-enoyl-sn-glycerol 3-phosphate O-acyltransferase (n-C16:1) | Hexadecenoyl-ACP + 1-hexadec-9-enoyl-sn-glycerol 3-phosphate -> ACP + 1,2-dihexadec-9-enoyl-sn-glycerol 3-phosphate | cytosol | 2.3.1.51 | - | -
Phosphatidate phosphatase (n-C16:1) | H2O + 1,2-dihexadec-9-enoyl-sn-glycerol 3-phosphate -> Phosphate + H+ + 1,2-Diacyl-sn-glycerol dihexadec-9-enoyl | cytosol | 3.1.3.4 | - | -
Lysophospholipase L1 (2-acylglycerophosphotidate, n-C16:1) (periplasm) | H2O + 1-hexadec-9-enoyl-sn-glycerol 3-phosphate -> H+ + Glycerol-3-phosphate + hexadecenoate | cytosol | 3.1.1.5 | - | -
glycerol-3-phosphate acyltransferase (C18:0) | Glycerol-3-phosphate + Octadecanoyl-ACP -> ACP + 1-octadecanoyl-sn-glycerol 3-phosphate | cytosol | 2.3.1.15 | - | -
1-octadecanoyl-sn-glycerol 3-phosphate O-acyltransferase (n-C18:0) | Octadecanoyl-ACP + 1-octadecanoyl-sn-glycerol 3-phosphate -> ACP + 1,2-dioctadecanoyl-sn-glycerol 3-phosphate | cytosol | 2.3.1.51 | - | -
Phosphatidate phosphatase (n-C18:0) | H2O + 1,2-dioctadecanoyl-sn-glycerol 3-phosphate -> Phosphate + H+ + 1,2-Diacyl-sn-glycerol dioctadecanoyl | cytosol | 3.1.3.4 | - | -
Lysophospholipase L1 (2-acylglycerophosphotidate, n-C18:0) (periplasm) | H2O + 1-octadecanoyl-sn-glycerol 3-phosphate -> H+ + Glycerol-3-phosphate + ocdca | cytosol | 3.1.1.5 | - | -
palmitoyl-glycerol-3-phosphate O-acyltransferase | Glycerol-3-phosphate + Palmitoyl-CoA -> CoA + 1-hexadecanoyl-sn-glycerol 3-phosphate | cytosol | 2.3.1.15 | - | -
palmitoyl-1-acylglycerol-3-phosphate O-acyltransferase | Palmitoyl-CoA + 1-hexadecanoyl-sn-glycerol 3-phosphate -> CoA + 1,2-dihexadecanoyl-sn-glycerol 3-phosphate | cytosol | 2.3.1.51 | - | -
myristoyl-glycerol-3-phosphate O-acyltransferase | Glycerol-3-phosphate + Myristoyl-CoA -> CoA + 1-tetradecanoyl-sn-glycerol 3-phosphate | cytosol | 2.3.1.15 | - | -
myristoyl-1-acylglycerol-3-phosphate O-acyltransferase | Myristoyl-CoA + 1-tetradecanoyl-sn-glycerol 3-phosphate -> CoA + 1,2-ditetradecanoyl-sn-glycerol 3-phosphate | cytosol | 2.3.1.51 | - | -
isoheptadecanoyl-glycerol-3-phosphate O-acyltransferase | Glycerol-3-phosphate + fa11coa -> CoA + 1-isoheptadecanoyl-sn-glycerol 3-phosphate | cytosol | 2.3.1.15 | - | -
isoheptadecanoyl-1-acylglycerol-3-phosphate O-acyltransferase | fa11coa + 1-isoheptadecanoyl-sn-glycerol 3-phosphate -> CoA + 1,2-diisoheptadecanoyl-sn-glycerol 3-phosphate | cytosol | 2.3.1.51 | - | -
isoheptadecanoyl-phosphatidic acid phosphatase | H2O + 1,2-diisoheptadecanoyl-sn-glycerol 3-phosphate -> Phosphate + H+ + 1,2-Diisoheptadecanoyl-sn-glycerol | cytosol | 3.1.3.4 | - | -
anteisoheptadecanoyl-glycerol-3-phosphate O-acyltransferase | Glycerol-3-phosphate + fa12coa -> CoA + 1-anteisoheptadecanoyl-sn-glycerol 3-phosphate | cytosol | 2.3.1.15 | - | -
anteisoheptadecanoyl-1-acylglycerol-3-phosphate O-acyltransferase | fa12coa + 1-anteisoheptadecanoyl-sn-glycerol 3-phosphate -> CoA + 1,2-dianteisoheptadecanoyl-sn-glycerol 3-phosphate | cytosol | 2.3.1.51 | - | -
anteisoheptadecanoyl-phosphatidic acid phosphatase | H2O + 1,2-dianteisoheptadecanoyl-sn-glycerol 3-phosphate -> Phosphate + H+ + 1,2-Dianteisoheptadecanoyl-sn-glycerol | cytosol | 3.1.3.4 | - | -
isotetradecanoyl-glycerol-3-phosphate O-acyltransferase | Glycerol-3-phosphate + fa1coa -> CoA + 1-isotetradecanoyl-sn-glycerol 3-phosphate | cytosol | 2.3.1.15 | - | -
isotetradecanoyl-1-acylglycerol-3-phosphate O-acyltransferase | fa1coa + 1-isotetradecanoyl-sn-glycerol 3-phosphate -> CoA + 1,2-diisotetradecanoyl-sn-glycerol 3-phosphate | cytosol | 2.3.1.51 | - | -
isotetradecanoyl-phosphatidic acid phosphatase | H2O + 1,2-diisotetradecanoyl-sn-glycerol 3-phosphate -> Phosphate + H+ + 1,2-Diisotetradecanoyl-sn-glycerol | cytosol | 3.1.3.4 | - | -
isopentadecanoyl-glycerol-3-phosphate O-acyltransferase | Glycerol-3-phosphate + fa3coa -> CoA + 1-isopentadecanoyl-sn-glycerol 3-phosphate | cytosol | 2.3.1.15 | - | -
isopentadecanoyl-1-acylglycerol-3-phosphate O-acyltransferase | fa3coa + 1-isopentadecanoyl-sn-glycerol 3-phosphate -> CoA + 1,2-diisopentadecanoyl-sn-glycerol 3-phosphate | cytosol | 2.3.1.51 | - | -
isopentadecanoyl-phosphatidic acid phosphatase | H2O + 1,2-diisopentadecanoyl-sn-glycerol 3-phosphate -> Phosphate + H+ + 1,2-Diisopentadecanoyl-sn-glycerol | cytosol | 3.1.3.4 | - | -
anteisopentadecanoyl-glycerol-3-phosphate O-acyltransferase | Glycerol-3-phosphate + fa4coa -> CoA + 1-anteisopentadecanoyl-sn-glycerol 3-phosphate | cytosol | 2.3.1.15 | - | -
anteisopentadecanoyl-1-acylglycerol-3-phosphate O-acyltransferase | fa4coa + 1-anteisopentadecanoyl-sn-glycerol 3-phosphate -> CoA + 1,2-dianteisopentadecanoyl-sn-glycerol 3-phosphate | cytosol | 2.3.1.51 | - | -
anteisopentadecanoyl-phosphatidic acid phosphatase | H2O + 1,2-dianteisopentadecanoyl-sn-glycerol 3-phosphate -> Phosphate + H+ + 1,2-Dianteisopentadecanoyl-sn-glycerol | cytosol | 3.1.3.4 | - | -
isohexadecanoyl-glycerol-3-phosphate O-acyltransferase | Glycerol-3-phosphate + fa6coa -> CoA + 1-isohexadecanoyl-sn-glycerol 3-phosphate | cytosol | 2.3.1.15 | - | -
isohexadecanoyl-1-acylglycerol-3-phosphate O-acyltransferase | fa6coa + 1-isohexadecanoyl-sn-glycerol 3-phosphate -> CoA + 1,2-diisohexadecanoyl-sn-glycerol 3-phosphate | cytosol | 2.3.1.51 | - | -
isohexadecanoyl-phosphatidic acid phosphatase | H2O + 1,2-diisohexadecanoyl-sn-glycerol 3-phosphate -> Phosphate + H+ + 1,2-Diisohexadecanoyl-sn-glycerol | cytosol | 3.1.3.4 | - | -
stearoyl-1-acylglycerol-3-phosphate O-acyltransferase | strcoa + 1-octadecanoyl-sn-glycerol 3-phosphate -> CoA + 1,2-dioctadecanoyl-sn-glycerol 3-phosphate | cytosol | 2.3.1.51 | - | -
Lysophospholipase L1 (2-acylglycerophosphotidate, n-C14:1) (periplasm) | H2O + 1-tetradec-7-enoyl-sn-glycerol 3-phosphate -> H+ + Glycerol-3-phosphate + tetradecenoate | cytosol | 3.1.1.5 | - | -
Phosphatidate phosphatase (n-C18:1) | H2O + 1,2-dioctadec-11-enoyl-sn-glycerol 3-phosphate -> Phosphate + H+ + 1,2-Diacyl-sn-glycerol dioctadec-11-enoyl | cytosol | 3.1.3.4 | - | -
Phosphatidate phosphatase (n-C14:1) | H2O + 1,2-ditetradec-7-enoyl-sn-glycerol 3-phosphate -> Phosphate + H+ + 1,2-Diacyl-sn-glycerol ditetradec-7-enoyl | cytosol | 3.1.3.4 | - | -
1-tetradecanoyl-sn-glycerol 3-phosphate O-acyltransferase (n-C12:0) | Dodecanoyl-ACP + 1-dodecanoyl-sn-glycerol 3-phosphate -> ACP + 1,2-didodecanoyl-sn-glycerol 3-phosphate | cytosol | 2.3.1.51 | - | -
Phosphatidate phosphatase (n-C12:0) | H2O + 1,2-didodecanoyl-sn-glycerol 3-phosphate -> Phosphate + H+ + 1,2-Diacyl-sn-glycerol didodecanoyl | cytosol | 3.1.3.4 | - | -
Lysophospholipase L1 (2-acylglycerophosphotidate, n-C12:0) (periplasm) | H2O + 1-dodecanoyl-sn-glycerol 3-phosphate -> H+ + Glycerol-3-phosphate + ddca | cytosol | 3.1.1.5 | - | -
Glycerone phosphate phosphohydrolase (alkaline optimum) | H2O + Glycerone-phosphate -> Phosphate + H+ + Glycerone | cytosol | 3.1.3.1 | - | -
sn-Glycero-3-phospho-1-inositol glycerophosphohydrolase | H2O + sn-glycero-3-Phospho-1-inositol -> Glycerol-3-phosphate + L-Inositol | cytosol | 3.1.4.44, 3.1.4.46 | - | -
S-(5-deoxy-D-ribos-5-yl)-L-homocysteine homocysteine-lyase | H2O + S-Ribosylhomocysteine -> D-Ribose + Homocysteine | cytosol | 4.4.1.21 | - | -
10-Formyltetrahydrofolate:L-glutamate ligase (ADP-forming) | ATP + L-Glutamate + 10-Formyltetrahydrofolate -> ADP + Phosphate + H+ + 10-Formyl-THF-L-glutamate | cytosol | 6.3.2.12, 6.3.2.17 | - | -
10-Formyltetrahydrofolyl L-glutamate:L-glutamate gamma-ligase | ATP + L-Glutamate + 10-Formyl-THF-L-glutamate -> ADP + Phosphate + H+ + 10-Formyl-THF-polyglutamate | cytosol | 6.3.2.17 | - | -
Lactose 6-phosphate galactohydrolase | H2O + Lactose-6-phosphate -> Phosphate + H+ + LACT | cytosol | 3.2.1.23 | - | -
Lactose galactohydrolase | H2O + LACT -> D-Glucose + Galactose | cytosol | 3.2.1.108, 3.2.1.23 | - | -
Amylomaltase (maltohexaose) | Maltose + Maltohexaose <-> D-Glucose + Maltoheptaose | cytosol | 2.4.1.25 | - | -
Glucokinase | ATP + D-Glucose -> ADP + beta-D-Glucose 6-phosphate | cytosol | 2.7.1.2 | - | -
Pyrimidine-nucleoside:orthophosphate alpha-D-ribosyltransferase | Phosphate + N-D-Ribosylpyrimidine <-> Pyrimidine + Ribose 1-phosphate | cytosol | 2.4.2.2 | - | -
Purine nucleoside:orthophosphate ribosyltransferase | Phosphate + H+ + Nebularine <-> Purine + Ribose 1-phosphate | cytosol | 2.4.2.1 | - | -
O-Succinyl-L-homoserine succinate-lyase (adding cysteine) | Succinate + Cystathionine <-> L-Cysteine + O-Succinyl-L-homoserine | cytosol | 2.5.1.48, 4.2.99.9 | - | -
2-Acyl-sn-glycero-3-phosphocholine acylhydrolase | H2O + 3-Lysolecithin -> Carboxylic acid + H+ + Glycerophosphocholine | cytosol | 3.1.1.5 | - | -
2-Acetolactate carboxy-lyase | H+ + ALCTT <-> CO2 + ACTN | cytosol | 4.1.1.5 | - | -
Galactosylglycerol galactohydrolase | H2O + Galactosylglycerol -> Glycerol + Galactose | cytosol | 3.2.1.23 | - | -
S-Adenosyl-L-methionine:uroporphyrin-III C-methyltransferase | 2 S-Adenosyl-L-methionine + 2 H+ + Uroporphyrin III <-> 2 S-Adenosyl-homocysteine + Sirohydrochlorin | cytosol | 2.1.1.107 | - | -
uroporphyrinogen methyltransferase | 2 S-Adenosyl-L-methionine + UroporphyrinogenIII <-> 2 S-Adenosyl-homocysteine + 4 H+ + Sirohydrochlorin | cytosol | 2.1.1.107 | - | -
sirohydrochlorin ferrochelatase | Fe2+ + Sirohydrochlorin <-> 2 H+ + Siroheme | cytosol | - | - | -
Trihexosylceramide N-acetylhexosaminohydrolase | H2O + Globoside -> N-Acetyl-D-chondrosamine + Trihexosylceramide | cytosol | 3.2.1.52 | - | -
3-Phospho-D-erythronate hydro-lyase | 3-Phospho-D-erythronate <-> H2O + Phosphoenol-4-deoxy-3-tetrulosonate | cytosol | 4.2.1.11 | - | -
1-(1-Alkenyl)-sn-glycero-3-phosphocholine acylhydrolase | H2O + 1-Alkenylglycerophosphocholine -> H+ + Glycerophosphocholine + Alkenate | cytosol | 3.1.1.5 | - | -
ATP:L-methione S-adenosyltransferase | H2O + ATP + Selenomethionine <-> Phosphate + PPi + Se-Adenosylselenomethionine | cytosol | 2.5.1.6 | - | -
rxn03282 | NAD + 5beta-Cholestane-3alpha,7alpha,26-triol <-> NADH + H+ + 3alpha,7alpha-Dihydroxy-5beta-cholestan-26-al | cytosol | 1.1.1.1 | - | -
Undecaprenyl-diphospho-N-acetylmuramoyl-(N-acetylglucosamine)- | ATP + NH3 + Undecaprenyl-diphospho-N-acetylmuramoyl-(N-acetylglucosamine)-L-alanyl-D-glutamyl-L-lysyl-D-alanyl-D-alanine -> ADP + Phosphate + H+ + Undecaprenyl-diphospho-N-acetylmuramoyl-(N-acetylglucosamine)-L-alanyl-D-glutaminyl-L-lysyl-D-alanyl-D-alanine | cytosol | 6.3.1.2 | - | -
L-Alanyl-tRNA:UDP-N-acetylmuramoyl-L-alanyl-D-glutamyl-L-lysyl-D- | Undecaprenyl-diphospho-N-acetylmuramoyl-(N-acetylglucosamine)-L-alanyl-D-glutaminyl-L-lysyl-D-alanyl-D-alanine + 5 Glycyl-tRNA(Gly) -> 5 H+ + Undecaprenyl-diphospho-N-acetylmuramoyl-(N-acetylglucosamine)-L- alanyl-D-glutaminyl-L-lysyl-(glycyl)5-D-alanyl-D-alanine + 5 tRNA(Gly) | cytosol | 2.3.2.10 | - | -
L-Alanyl-tRNA:UDP-N-acetylmuramoyl-L-alanyl-D-glutamyl-L-lysyl-D- | 4 H+ + Undecaprenyl-diphospho-N-acetylmuramoyl-(N-acetylglucosamine)-L- alanyl-D-isoglutaminyl-L-lysyl-(glycyl)5-D-alanyl-D-alanine + 5 tRNA(Gly) -> Undecaprenyl-diphospho-N-acetylmuramoyl-(N-acetylglucosamine)-L-alanyl-D-isoglutaminyl-L-lysyl-D-alanyl-D-alanine + 5 Glycyl-tRNA(Gly) | cytosol | 2.3.2.10 | - | -
L-Alanyl-tRNA:UDP-N-acetylmuramoyl-L-alanyl-D-glutamyl-L-lysyl-D- | Undecaprenyl-diphospho-N-acetylmuramoyl-(N-acetylglucosamine)-L-alanyl-D-glutaminyl-meso-2,6-diaminopimeloyl-D-alanyl-D-alanine + 5 Glycyl-tRNA(Gly) -> 5 H+ + Undecaprenyl-diphospho-N-acetylmuramoyl-(N-acetylglucosamine)-L- alanyl-D-glutaminyl-meso-2,6-diaminopimeloyl-(glycyl)5-D-alanyl-D- alanine + 5 tRNA(Gly) | cytosol | 2.3.2.10 | - | -
Undecaprenyl-diphospho-N-acetylmuramoyl-(N-acetylglucosamine)- | ATP + NH3 + Undecaprenyl-diphospho-N-acetylmuramoyl--N-acetylglucosamine-L-ala-D-glu-meso-2-6-diaminopimeloyl-D-ala-D-ala -> ADP + Phosphate + H+ + Undecaprenyl-diphospho-N-acetylmuramoyl-(N-acetylglucosamine)-L-alanyl-D-glutaminyl-meso-2,6-diaminopimeloyl-D-alanyl-D-alanine | cytosol | 6.3.1.2 | - | -
Gal-beta1->3GalNAc-beta1->4Gal-beta1->4Glc-beta1->1'Cer | H2O + GA1 -> Galactose + GA2 | cytosol | 3.2.1.23 | - | -